A KEGG organism pathway
Organism: Paramixta manurensis (Prokaryotes > Bacteria > Enterobacteria > Paramixta)
Projected from a reference pathway through KEGG orthologs, so not all of it need apply to this organism.

## Genes
PMPD1_2519: DNA polymerase III subunit theta [K02345; EC 2.7.7.7]
PMPD1_2529: DNA polymerase III subunit theta [K02345; EC 2.7.7.7]
PMPD1_3143: DNA polymerase III subunit theta [K02345; EC 2.7.7.7]
PMPD1_0987: DNA polymerase III subunit epsilon [K02342; EC 2.7.7.7]
PMPD1_0960: DNA polymerase III subunit alpha [K02337; EC 2.7.7.7]
PMPD1_1250: DNA polymerase III subunit gamma/tau [K02343; EC 2.7.7.7]
PMPD1_1831: DNA polymerase III subunit delta' [K02341; EC 2.7.7.7]
PMPD1_1405: DNA polymerase III subunit delta [K02340; EC 2.7.7.7]
PMPD1_0698: DNA polymerase III subunit psi [K02344; EC 2.7.7.7]
PMPD1_0555: DNA polymerase III subunit chi [K02339; EC 2.7.7.7]
PMPD1_0002: DNA polymerase III subunit beta [K02338; EC 2.7.7.7]
PMPD1_3113: Helicase DnaB [K02314; EC 5.6.2.3]
PMPD1_4011: Replicative DNA helicase [K02314; EC 5.6.2.3]
PMPD1_3819: DNA primase [K02316; EC 2.7.7.101]
PMPD1_4005: Single-stranded DNA-binding protein [K03111]
PMPD1_4434: Single-stranded DNA-binding protein [K03111]
PMPD1_0986: ribonuclease HI [K03469; EC 3.1.26.4]
PMPD1_0959: Ribonuclease HII [K03470; EC 3.1.26.4]
PMPD1_4203: DNA polymerase I [K02335; EC 2.7.7.7]
PMPD1_3189: DNA ligase [K01972; EC 6.5.1.2]
PMPD1_4180: DNA ligase B [K01972; EC 6.5.1.2]

The pathway described above: DNA replication - Paramixta manurensis
KEGG pathway pmak03030
Class: Genetic Information Processing > Replication and repair

A complex network of interacting proteins and enzymes is required for DNA replication. Generally, DNA replication follows a multistep enzymatic pathway. At the DNA replication fork, a DNA helicase (DnaB or MCM complex) precedes the DNA synthetic machinery and unwinds the duplex parental DNA in cooperation with the SSB or RPA. On the leading strand, replication occurs continuously in a 5 to 3 direction, whereas on the lagging strand, DNA replication occurs discontinuously by synthesis and joining of short Okazaki fragments. In prokaryotes, the leading strand replication apparatus consists of a DNA polymerase (pol III core), a sliding clamp (beta), and a clamp loader (gamma delta complex). The DNA primase (DnaG) is needed to form RNA primers. Normally, during replication of the lagging-strand DNA template, an RNA primer is removed either by an RNase H or by the 5 to 3 exonuclease activity of DNA pol I, and the DNA ligase joins the Okazaki fragments. In eukaryotes, three DNA polymerases (alpha, delta, and epsilon) have been identified. DNA primase forms a permanent complex with DNA polymerase alpha. PCNA and RFC function as a clamp and a clamp loader. FEN 1 and RNase H1 remove the RNA from the Okazaki fragments and DNA ligase I joins the DNA.
